Pathway: Glutathione metabolism - Campylobacter lanienae
KEGG pathway clx00480
Organism: Campylobacter lanienae (Prokaryotes > Bacteria > Campylobacterota > Campylobacter)
The steps and any description are KEGG's general ones. This genome's genes are matched to them by orthology.
Class: Metabolism > Metabolism of other amino acids

[Reactions]
* Cys-Gly => Glycine + L-Cysteine. Cys-Gly + H2O <=> L-Cysteine + Glycine (R00899, EC 3.4.11.1, 3.4.13.-). Catalysed by leucyl aminopeptidase: CLAN_0935; dipeptidase D: CLAN_0758.
* R-S-Cysteinylglycine => S-Substituted L-cysteine + Glycine. R-S-Cysteinylglycine + H2O <=> S-Substituted L-cysteine + Glycine (R04951, EC 3.4.11.1, 3.4.13.-). Catalysed by leucyl aminopeptidase: CLAN_0935; dipeptidase D: CLAN_0758.
* NADP+ => NADPH. Isocitrate + NADP+ <=> 2-Oxoglutarate + CO2 + NADPH + H+ (R00267, EC 1.1.1.42). Catalysed by isocitrate dehydrogenase: icd (CLAN_0851).
